Protein translocation > nucleus > nucleocytoplasmic transport > nuclear pore complex (NPC) > nuclear basket > nucleoporin (NUP1/NUP136)
Oryza alta, MapMan bin assignment (PLAZA 5.0)

Identifier: 23.5.1.1.5.3
Parent bin: Protein translocation > nucleus > nucleocytoplasmic transport > nuclear pore complex (NPC) > nuclear basket

Genes assigned to this bin (4):
GWHGAZTO014818 GWHGAZTO027040 GWHGAZTO066717 GWHGAZTO076916
